Sulfur metabolism - Streptococcus acidominimus
KEGG pathway saco00920
Organism: Streptococcus acidominimus (Prokaryotes > Bacteria > Bacilli > Streptococcus)
Genes are placed on KEGG's reference pathway by orthology. The organism may not use every step.
Class: Metabolism > Energy metabolism

Cysteine biosynthesis, serine => cysteine (module M00021, complete in this genome):
1) L-Serine => O-Acetyl-L-serine. L-Serine + Acetyl-CoA <=> O-Acetyl-L-serine + CoA (R00586, EC 2.3.1.30). Catalysed by serine O-acetyltransferase: cysE (SAME_00190).
2) O-Acetyl-L-serine + Hydrogen sulfide => L-Cysteine. O-Acetyl-L-serine + Hydrogen sulfide <=> L-Cysteine + Acetate (R00897, EC 2.5.1.47). Catalysed by cysteine synthase: cysK (SAME_01915).

Further reactions:
3'-Phosphoadenylyl sulfate => Adenylyl sulfate. 3'-Phosphoadenylyl sulfate + H2O <=> Adenylyl sulfate + Orthophosphate (R00508, EC 3.1.3.7). Catalysed by bifunctional oligoribonuclease and PAP phosphatase NrnA: nrnA (SAME_00816).
O-Succinyl-L-homoserine + Hydrogen sulfide => Succinate + L-Homocysteine. O-Succinyl-L-homoserine + Hydrogen sulfide <=> L-Homocysteine + Succinate (R01288, EC 2.5.1.48). Catalysed by cystathionine gamma-synthase: metB (SAME_00583).
L-Homoserine => O-Succinyl-L-homoserine. Succinyl-CoA + L-Homoserine <=> CoA + O-Succinyl-L-homoserine (R01777, EC 2.3.1.46). Catalysed by homoserine O-succinyltransferase/O-acetyltransferase: metA (SAME_00974).

Modules complete in this genome:
Cysteine biosynthesis, serine => cysteine (M00021)
